# DNA damage response > homologous recombination repair (HR) > Smc5-Smc6 complex > NSE5-NSE6 subcomplex > component NSE5

Organism: Coffea canephora
Source: MapMan bin assignment (PLAZA 5.0)

Genes assigned to this bin (1):
- Cc01_g10370

Identifier: 14.3.6.3.1
Parent bin: DNA damage response > homologous recombination repair (HR) > Smc5-Smc6 complex > NSE5-NSE6 subcomplex
